Retinol metabolism in Aptenodytes patagonicus

Class: Cofactor metabolism. Proteins placed by automatic annotation (unreviewed entries).

Member: NADP-retinol dehydrogenase (EC 1.1.1.300). Genes: RDH10 (FQA23_0006713, A0A8J4KYS3)
  all-trans-retinol + NADP(+) = all-trans-retinal + NADPH + H(+) [RHEA:25033]
